Organism: Kitasatospora kifunensis. Proteins placed by automatic annotation (unreviewed entries).

Sub-pathway: 5-phospho-alpha-D-ribose 1-diphosphate from D-ribose 5-phosphate (route I)
Step 1 of 1: ribose-phosphate diphosphokinase (EC 2.7.6.1). Genes: prs (FHR34_002904, A0A7W7VV09)
  D-ribose 5-phosphate + ATP = 5-phospho-alpha-D-ribose 1-diphosphate + AMP + H(+) [RHEA:15609]

Pathway: 5-phospho-alpha-D-ribose 1-diphosphate biosynthesis (metabolic intermediate biosynthesis) in Kitasatospora kifunensis.
